Organism: Aminobacter aminovorans KCTC 2477, genome GCF_001605015.1 (Alphaproteobacteria); 6 of 9 orthologous groups of one pathway present.

- FolE, GTP cyclohydrolase I (COG0302; EC 3.5.4.16): AA2016_RS16900 (WP_067961716.1, 213 aa)
  GTP + H2O = 7,8-dihydroneopterin 3'-triphosphate + formate + H(+)
- FolB, Dihydroneopterin aldolase (COG1539; EC 4.1.2.25): AA2016_RS19265 (WP_067962516.1, 119 aa)
  7,8-dihydroneopterin = 6-hydroxymethyl-7,8-dihydropterin + glycolaldehyde
- FolK, 7,8-dihydro-6-hydroxymethylpterin-pyrophosphokinase (COG0801; EC 2.7.6.3): AA2016_RS19260 (WP_083948774.1, 151 aa)
  6-hydroxymethyl-7,8-dihydropterin + ATP = (7,8-dihydropterin-6-yl)methyl diphosphate + AMP + H(+)
- FolP, Dihydropteroate synthase (COG0294; EC 2.5.1.15): AA2016_RS19270 (WP_067962518.1, 282 aa)
  (7,8-dihydropterin-6-yl)methyl diphosphate + 4-aminobenzoate = 7,8-dihydropteroate + diphosphate
- FolC, Folylpolyglutamate synthase/Dihydrofolate synthase (COG0285; EC 6.3.2.12;EC 6.3.2.17): AA2016_RS03790 (WP_067955730.1, 443 aa)
  7,8-dihydropteroate + L-glutamate + ATP = 7,8-dihydrofolate + ADP + phosphate + H(+); (6S)-5,6,7,8-tetrahydrofolyl-(gamma-L-Glu)(n) + L-glutamate + ATP = (6S)-5,6,7,8-tetrahydrofolyl-(gamma-L-Glu)(n+1) + ADP + phosphate + H(+)
- FolA, Dihydrofolate reductase (COG0262; EC 1.5.1.3): AA2016_RS12040 (WP_067959403.1, 180 aa), AA2016_RS14195 (WP_067960515.1, 173 aa), AA2016_RS21415 (WP_067963590.1, 178 aa), AA2016_RS29240 (WP_067968508.1, 219 aa), AA2016_RS35155 (WP_246670803.1, 71 aa), AA2016_RS35160 (WP_246670802.1, 127 aa)
  (6S)-5,6,7,8-tetrahydrofolate + NADP(+) = 7,8-dihydrofolate + NADPH + H(+)
Not found in this genome: FolE2 (COG1469), NIF3 (COG0327), PhoA (COG1785)

Pathway or system: Folate biosynthesis.
